MapMan bin: Protein biosynthesis > translation elongation > eEF5 poly-P/G elongation factor activity
Species: Digitaria exilis
Database: MapMan bin assignment (PLAZA 5.0)
Identifier: 17.5.3
Parent bin: Protein biosynthesis > translation elongation
Child terms with annotated genes: Protein biosynthesis > translation elongation > eEF5 poly-P/G elongation factor activity > poly-P/G elongation factor (eEF5/eIF5A) (9); Protein biosynthesis > translation elongation > eEF5 poly-P/G elongation factor activity > regulatory eEF5 hypusination (5)

Protein biosynthesis > translation elongation > eEF5 poly-P/G elongation factor activity > poly-P/G elongation factor (eEF5/eIF5A) (9):
Dexi2B01G0000590, Dexi2B01G0030970, Dexi2A01G0033010, Dexi2A01G0032120, Dexi9B01G0007590, Dexi3A01G0030720, Dexi2A01G0000560, Dexi9A01G0008030, Dexi3B01G0032200

Protein biosynthesis > translation elongation > eEF5 poly-P/G elongation factor activity > regulatory eEF5 hypusination (5):
Dexi1B01G0030730, Dexi7A01G0004330, Dexi9A01G0009390, Dexi1A01G0031750, Dexi7B01G0005280
